Organism: Micromonospora arborensis. Proteins placed by automatic annotation (unreviewed entries).

Other members. Genes: C7C45_30240 (A0A318NBB1)

Pathway: hopanoid biosynthesis (secondary metabolite biosynthesis) in Micromonospora arborensis.
